A KEGG organism pathway
Organism: Kangiella aquimarina (Prokaryotes > Bacteria > other Gammaproteobacteria > Kangiella)
Derived from the reference map by orthology, which does not show that the pathway is active here.
Only part of this genome's gene assignments is listed here.

Interactions and regulation (reference wiring, genes placed by orthology):
- Key: -> activation, -| inhibition, => induced expression, =| repressed expression, --- binding, -+- dissociation, ..> indirect effect, -/- lost interaction, ... state change.
- C18G peptide -> SR900_07680 [phoQ]
- SR900_03605 [acrA] --- SR900_03600 [acrB]
- lpxA -> KDO2-lipid A

Genes:
- lpxA (SR900_05370): acyl-ACP--UDP-N-acetylglucosamine O-acyltransferase [K00677; EC 2.3.1.129]
- SR900_12040: N-acetylmuramoyl-L-alanine amidase [K01448; EC 3.5.1.28]
- SR900_03605: efflux RND transporter periplasmic adaptor subunit [K03585]
- SR900_01930: thiol:disulfide interchange protein DsbA/DsbL [K03673; EC 1.8.4.15]
- SR900_02495: DsbA family protein [K03673; EC 1.8.4.15]
- SR900_10885: Do family serine endopeptidase [K04771; EC 3.4.21.107]
- SR900_07680: ATP-binding protein [K07637; EC 2.7.13.3]
- SR900_00355: ATP-binding protein [K07640; EC 2.7.13.3]
- SR900_03600: multidrug efflux RND transporter permease subunit [K18138]

This pathway is Cationic antimicrobial peptide (CAMP) resistance - Kangiella aquimarina.
KEGG pathway kam01503
Class: Human Diseases > Drug resistance: antimicrobial

Cationic antimicrobial peptides (CAMPs) play an important role in host defense against microbial infection and are key components of the innate immune response. These are found among all classes of life ranging from prokaryotes to humans. In addition to the natural peptides, thousands of synthetic variants have been produced. CAMPs weaken the integrity of the bacterial inner and outer membranes and subsequently kill bacterial cells. On the other hand, bacteria have developed a number of mechanisms against CAMPs. These resistance mechanisms include decreased affinity to CAMPs by substitution of anionic cell surface constituents with cationic molecules; biosynthesis and crosslinking of cell envelope components; external trapping mechanisms that bind or neutralize the CAMPs by direct secretion of proteins, or the release of CAMPs binding molecules from the host cell surface; membrane efflux pumps; and production of peptidases.
